Organism: Stappia sediminis. Proteins placed by automatic annotation (unreviewed entries).

Member: phosphatidylglycerol--prolipoprotein diacylglyceryl transferase (EC 2.5.1.145). Genes: lgt (GR183_00435, A0A7X3LQQ4)
  L-cysteinyl-[prolipoprotein] + a 1,2-diacyl-sn-glycero-3-phospho-(1'-sn-glycerol) = an S-1,2-diacyl-sn-glyceryl-L-cysteinyl-[prolipoprotein] + sn-glycerol 1-phosphate + H(+) [RHEA:56712]

Pathway: lipoprotein biosynthesis (diacylglyceryl transfer) (protein modification) in Stappia sediminis.
